D-Arginine and D-Ornithine Metabolism (SMP0087378, PW088397)

Organism: Drosophila melanogaster
Category: Metabolic
Propagated by homology from PW000019

Summary
D-Amino acids have been show to be present in high concentrations in humans and play a role in biological functions. D-Amino may have negative effects as they can be found in some bacteria or form spontaneously in certain reactions. D-Amino acid oxidase (DAAO) is one of the main enzymes that metabolize D-Amino acids via deamination. DAAO is highly specific towards D-amino acids and favours free neutral D-amino acids or those with hydrophobic, polar or aromatic groups. Acidic amino acids are not catalyze by DAOO.

Reactions
1. Oxygen + D-Ornithine + Water => 5-Amino-2-oxopentanoic acid + Ammonia + Hydrogen peroxide; enzyme: D-amino-acid oxidase (Daao1); EC 1.4.3.3; in Peroxisome
2. 5-Amino-2-oxopentanoic acid + Urea <=> Water + 2-Oxoarginine; spontaneous; in Peroxisome
3. 5-Amino-2-oxopentanoic acid <=> 1-Pyrroline-2-carboxylic acid + Water; spontaneous; in Peroxisome
4. Oxygen + Water + D-Arginine => Ammonia + Hydrogen peroxide + 2-Oxoarginine; enzyme: D-amino-acid oxidase (Daao1); EC 1.4.3.3; in Peroxisome

Linked pathways
Intestinal Microflora via D-Ornithine, D-Arginine

Proteins
RE49860p (Daao1, Q7JZB1)

Metabolites
1-Pyrroline-2-carboxylic acid; 2-Oxoarginine; 5-Amino-2-oxopentanoic acid; Ammonia; D-Arginine; D-Ornithine; Hydrogen peroxide; Oxygen; Urea; Water